DTDP-L-rhamnose biosynthesis in Paracandidimonas soli

Class: Carbohydrate biosynthesis. Proteins placed by automatic annotation (unreviewed entries).

Member: dTDP-4-dehydrorhamnose 3,5-epimerase (EC 5.1.3.13). Genes: EV686_10758 (A0A4R3UY03), EV686_1059 (A0A4R3V440)
  dTDP-4-dehydro-6-deoxy-alpha-D-glucose = dTDP-4-dehydro-beta-L-rhamnose [RHEA:16969]
Member: dTDP-4-dehydrorhamnose reductase (EC 1.1.1.133). Genes: EV686_102244 (A0A4R3VCZ1)
  dTDP-beta-L-rhamnose + NADP(+) = dTDP-4-dehydro-beta-L-rhamnose + NADPH + H(+) [RHEA:21796]
